Organism: Ignisphaera aggregans DSM 17230. Proteins placed by automatic annotation (unreviewed entries).

Sub-pathway: riboflavin from 2-hydroxy-3-oxobutyl phosphate and 5-amino-6-(D-ribitylamino)uracil
Step 1 of 2: 6,7-dimethyl-8-ribityllumazine synthase (EC 2.5.1.78). Genes: Igag_0500 (E0SRY8)
  (2S)-2-hydroxy-3-oxobutyl phosphate + 5-amino-6-(D-ribitylamino)uracil = 6,7-dimethyl-8-(1-D-ribityl)lumazine + phosphate + 2 H2O + H(+) [RHEA:26152]

Pathway: riboflavin biosynthesis (cofactor biosynthesis) in Ignisphaera aggregans DSM 17230.
